Organism: Clavibacter lycopersici. Proteins placed by automatic annotation (unreviewed entries).

Sub-pathway: dUMP from dCTP
Step 1 of 1: dCTP deaminase (dUMP-forming) (EC 3.5.4.30). Genes: dcd (DZG00_03120, A0A399TF70)
  dCTP + 2 H2O = dUMP + NH4(+) + diphosphate [RHEA:19205]

Sub-pathway: dUMP from dCTP (dUTP route)
Step 2 of 2: dUTP diphosphatase (EC 3.6.1.23). Genes: dut (DZG00_13695, A0A399SXI9)
  dUTP + H2O = dUMP + diphosphate + H(+) [RHEA:10248]

Pathway: dUMP biosynthesis (pyrimidine metabolism) in Clavibacter lycopersici.
